Cell Envelope Biosynthesis in Halomonas boliviensis LC1
Subsystem of EMBL GEMs Halomonas boliviensis LC1, a genome-scale metabolic model of Halomonas boliviensis LC1. It holds 113 reactions and 44 genes.
The model file names no subsystems; reactions are grouped by the subsystem or pathway that their identifiers have in BiGG, VMH, KEGG or MetaCyc, so a group may be only a fragment of its pathway.

reaction | equation | compartment | EC | gene rule | PMID
3OAR40: 3-oxoacyl-[acyl-carrier-protein] reductase (n-C4:0) | Acetoacetyl-ACP + H+ + NADPH <=> (3R)-3-Hydroxyacyl-[acyl-carrier protein] + NADP+ | cytosol | 1.1.1.100 | WP_007111780.1 or WP_007114078.1 or WP_007114760.1 | -
3HAD40: 3-hydroxyacyl-[acyl-carrier-protein] dehydratase (n-C4:0) | (3R)-3-Hydroxyacyl-[acyl-carrier protein] => But-2-enoyl-[acyl-carrier protein] + H2O | cytosol | 4.2.1.58 | WP_007111709.1 or WP_022520895.1 | -
EAR40x: Enoyl-[acyl-carrier-protein] reductase (NADH) (n-C4:0) | But-2-enoyl-[acyl-carrier protein] + H+ + NADH => Butyryl-ACP (n-C4:0ACP) + NAD+ | cytosol | 2.3.1.- | - | -
3OAS60: 3-oxoacyl-[acyl-carrier-protein] synthase (n-C6:0) | Butyryl-ACP (n-C4:0ACP) + H+ + Malonyl-[acyl-carrier protein] => 3-Oxohexanoyl-[acyl-carrier protein] + Acyl carrier protein + CO2 | cytosol | 2.3.1.86 | WP_007113204.1 or WP_007113730.1 or WP_040479556.1 or WP_040481617.1 | -
3OAR60: 3-oxoacyl-[acyl-carrier-protein] reductase (n-C6:0) | 3-Oxohexanoyl-[acyl-carrier protein] + H+ + NADPH <=> (R)-3-Hydroxyhexanoyl-[acyl-carrier protein] + NADP+ | cytosol | 2.3.1.86 | WP_007111780.1 or WP_007114078.1 or WP_007114760.1 | -
3HAD60: 3-hydroxyacyl-[acyl-carrier-protein] dehydratase (n-C6:0) | (R)-3-Hydroxyhexanoyl-[acyl-carrier protein] => H2O + Trans-Hex-2-enoyl-[acyl-carrier protein] | cytosol | 4.2.1.59 | WP_007111709.1 or WP_022520895.1 | -
EAR60y: Enoyl-[acyl-carrier-protein] reductase (NADPH) (n-C6:0) | H+ + NADPH + Trans-Hex-2-enoyl-[acyl-carrier protein] => Hexanoyl-ACP (n-C6:0ACP) + NADP+ | cytosol | 2.3.1.86 | - | -
3OAS80: 3-oxoacyl-[acyl-carrier-protein] synthase (n-C8:0) | H+ + Hexanoyl-ACP (n-C6:0ACP) + Malonyl-[acyl-carrier protein] => 3-Oxooctanoyl-[acyl-carrier protein] + Acyl carrier protein + CO2 | cytosol | 2.3.1.86 | WP_007113204.1 or WP_007113730.1 or WP_040479556.1 or WP_040481617.1 | -
3OAR80: 3-oxoacyl-[acyl-carrier-protein] reductase (n-C8:0) | 3-Oxooctanoyl-[acyl-carrier protein] + H+ + NADPH <=> (R)-3-Hydroxyoctanoyl-[acyl-carrier protein] + NADP+ | cytosol | 2.3.1.86 | WP_007111780.1 or WP_007114078.1 or WP_007114760.1 | -
3HAD80: 3-hydroxyacyl-[acyl-carrier-protein] dehydratase (n-C8:0) | (R)-3-Hydroxyoctanoyl-[acyl-carrier protein] => H2O + Trans-Oct-2-enoyl-[acyl-carrier protein] | cytosol | 4.2.1.59 | WP_007111709.1 or WP_022520895.1 | -
EAR80x: Enoyl-[acyl-carrier-protein] reductase (NADH) (n-C8:0) | H+ + NADH + Trans-Oct-2-enoyl-[acyl-carrier protein] => NAD+ + Octanoyl-ACP (n-C8:0ACP) | cytosol | 2.3.1.- | - | -
3OAS100: 3-oxoacyl-[acyl-carrier-protein] synthase (n-C10:0) | H+ + Malonyl-[acyl-carrier protein] + Octanoyl-ACP (n-C8:0ACP) => 3-Oxodecanoyl-[acyl-carrier protein] + Acyl carrier protein + CO2 | cytosol | 2.3.1.86 | WP_007113204.1 or WP_007113730.1 or WP_040479556.1 or WP_040481617.1 | -
3OAR100: 3-oxoacyl-[acyl-carrier-protein] reductase (n-C10:0) | 3-Oxodecanoyl-[acyl-carrier protein] + H+ + NADPH <=> (R)-3-Hydroxydecanoyl-[acyl-carrier protein] + NADP+ | cytosol | 2.3.1.86 | WP_007111780.1 or WP_007114078.1 or WP_007114760.1 | -
3HAD100: 3-hydroxyacyl-[acyl-carrier-protein] dehydratase (n-C10:0) | (R)-3-Hydroxydecanoyl-[acyl-carrier protein] => H2O + Trans-Dec-2-enoyl-[acyl-carrier protein] | cytosol | 4.2.1.59 | WP_007111709.1 or WP_022520895.1 | -
T2DECAI: Trans-2-decenoyl-ACP isomerase | Trans-Dec-2-enoyl-[acyl-carrier protein] <=> Cis-dec-3-enoyl-[acyl-carrier protein] (n-C10:1) | cytosol | - | WP_022520895.1 | -
3OAS121: 3-oxoacyl-[acyl-carrier-protein] synthase (n-C12:1) | Cis-dec-3-enoyl-[acyl-carrier protein] (n-C10:1) + H+ + Malonyl-[acyl-carrier protein] => 3-oxo-cis-dodec-5-enoyl-[acyl-carrier protein] + Acyl carrier protein + CO2 | cytosol | 2.3.1.41 | WP_007113204.1 or WP_007113730.1 or WP_040479556.1 | -
3OAR121: 3-oxoacyl-[acyl-carrier-protein] reductase (n-C12:1) | 3-oxo-cis-dodec-5-enoyl-[acyl-carrier protein] + H+ + NADPH => (R)-3-hydroxy-cis-dodec-5-enoyl-[acyl-carrier protein] + NADP+ | cytosol | 1.1.1.100 | WP_007111780.1 or WP_007114078.1 or WP_007114760.1 | -
3HAD121: 3-hydroxyacyl-[acyl-carrier-protein] dehydratase (n-C12:1) | (R)-3-hydroxy-cis-dodec-5-enoyl-[acyl-carrier protein] => H2O + Trans-3-cis-5-dodecenoyl-[acyl-carrier protein] | cytosol | 4.2.1.61 | WP_007111709.1 or WP_022520895.1 | -
EAR121y: Enoyl-[acyl-carrier-protein] reductase (NADPH) (n-C12:1) | H+ + NADPH + Trans-3-cis-5-dodecenoyl-[acyl-carrier protein] => Cis-dodec-5-enoyl-[acyl-carrier protein] (n-C12:1) + NADP+ | cytosol | 1.3.1.10 | - | -
3OAS141: 3-oxoacyl-[acyl-carrier-protein] synthase (n-C14:1) | Cis-dodec-5-enoyl-[acyl-carrier protein] (n-C12:1) + H+ + Malonyl-[acyl-carrier protein] => 3-oxo-cis-myristol-7-eoyl-[acyl-carrier protein] + Acyl carrier protein + CO2 | cytosol | 2.3.1.41 | WP_007113204.1 or WP_007113730.1 or WP_040479556.1 | -
3OAR141: 3-oxoacyl-[acyl-carrier-protein] reductase (n-C14:1) | 3-oxo-cis-myristol-7-eoyl-[acyl-carrier protein] + H+ + NADPH => (R)-3-hydroxy-cis-myristol-7-eoyl-[acyl-carrier protein] + NADP+ | cytosol | 1.1.1.100 | WP_007111780.1 or WP_007114078.1 or WP_007114760.1 | -
3HAD141: 3-hydroxyacyl-[acyl-carrier-protein] dehydratase (n-C14:1) | (R)-3-hydroxy-cis-myristol-7-eoyl-[acyl-carrier protein] => H2O + Trans-3-cis-7-myristoleoyl-[acyl-carrier protein] | cytosol | 4.2.1.61 | WP_007111709.1 or WP_022520895.1 | -
EAR141y: Enoyl-[acyl-carrier-protein] reductase (NADPH) (n-C14:1) | H+ + NADPH + Trans-3-cis-7-myristoleoyl-[acyl-carrier protein] => NADP+ + Cis-tetradec-7-enoyl-[acyl-carrier protein] (n-C14:1) | cytosol | 1.3.1.10 | - | -
3OAS161: 3-oxoacyl-[acyl-carrier-protein] synthase (n-C16:1) | H+ + Malonyl-[acyl-carrier protein] + Cis-tetradec-7-enoyl-[acyl-carrier protein] (n-C14:1) => 3-oxo-cis-palm-9-eoyl-[acyl-carrier protein] + Acyl carrier protein + CO2 | cytosol | 2.3.1.41 | WP_007113204.1 or WP_007113730.1 or WP_040479556.1 | -
3OAR161: 3-oxoacyl-[acyl-carrier-protein] reductase (n-C16:1) | 3-oxo-cis-palm-9-eoyl-[acyl-carrier protein] + H+ + NADPH => (R)-3-hydroxy-cis-palm-9-eoyl-[acyl-carrier protein] + NADP+ | cytosol | 1.1.1.100 | WP_007111780.1 or WP_007114078.1 or WP_007114760.1 | -
3HAD161: 3-hydroxyacyl-[acyl-carrier-protein] dehydratase (n-C16:1) | (R)-3-hydroxy-cis-palm-9-eoyl-[acyl-carrier protein] => H2O + Trans-3-cis-9-palmitoleoyl-[acyl-carrier protein] | cytosol | 4.2.1.61 | WP_007111709.1 or WP_022520895.1 | -
EAR161x: Enoyl-[acyl-carrier-protein] reductase (NADH) (n-C16:1) | H+ + NADH + Trans-3-cis-9-palmitoleoyl-[acyl-carrier protein] => Cis-hexadec-9-enoyl-[acyl-carrier protein] (n-C16:1) + NAD+ | cytosol | 1.3.1.9 | - | -
3OAS181: 3-oxoacyl-[acyl-carrier-protein] synthase (n-C18:1) | H+ + Cis-hexadec-9-enoyl-[acyl-carrier protein] (n-C16:1) + Malonyl-[acyl-carrier protein] => 3-oxo-cis-vacc-11-enoyl-[acyl-carrier protein] + Acyl carrier protein + CO2 | cytosol | 2.3.1.179 | WP_007113204.1 or WP_007113730.1 or WP_040479556.1 or WP_040481617.1 | -
3OAR181: 3-oxoacyl-[acyl-carrier-protein] reductase (n-C18:1) | 3-oxo-cis-vacc-11-enoyl-[acyl-carrier protein] + H+ + NADPH => (R)-3-hydroxy-cis-vacc-11-enoyl-[acyl-carrier protein] + NADP+ | cytosol | 1.1.1.100 | WP_007111780.1 or WP_007114078.1 or WP_007114760.1 | -
3HAD181: 3-hydroxyacyl-[acyl-carrier-protein] dehydratase (n-C18:1) | (R)-3-hydroxy-cis-vacc-11-enoyl-[acyl-carrier protein] => H2O + Trans-3-cis-11-vacceoyl-[acyl-carrier protein] | cytosol | 4.2.1.61 | WP_007111709.1 or WP_022520895.1 | -
EAR181x: Enoyl-[acyl-carrier-protein] reductase (NADH) (n-C18:1) | H+ + NADH + Trans-3-cis-11-vacceoyl-[acyl-carrier protein] => NAD+ + Cis-octadec-11-enoyl-[acyl-carrier protein] (n-C18:1) | cytosol | 1.3.1.9 | - | -
AACPS1: Acyl-[acyl-carrier-protein] synthetase (n-C14:0) | Acyl carrier protein + ATP + Tetradecanoate (n-C14:0) => AMP + Myristoyl-ACP (n-C14:0ACP) + Diphosphate | cytosol | 6.2.1.20 | WP_007111408.1 | -
3OAS160: 3-oxoacyl-[acyl-carrier-protein] synthase (n-C16:0) | H+ + Malonyl-[acyl-carrier protein] + Myristoyl-ACP (n-C14:0ACP) => 3-Oxohexadecanoyl-[acyl-carrier protein] + Acyl carrier protein + CO2 | cytosol | 2.3.1.86 | WP_007113204.1 or WP_007113730.1 or WP_040479556.1 or WP_040481617.1 | -
3OAR160: 3-oxoacyl-[acyl-carrier-protein] reductase (n-C16:0) | 3-Oxohexadecanoyl-[acyl-carrier protein] + H+ + NADPH <=> R-3-hydroxypalmitoyl-[acyl-carrier protein] + NADP+ | cytosol | 2.3.1.86 | WP_007111780.1 or WP_007114078.1 or WP_007114760.1 | -
3HAD160: 3-hydroxyacyl-[acyl-carrier-protein] dehydratase (n-C16:0) | R-3-hydroxypalmitoyl-[acyl-carrier protein] => H2O + Trans-Hexadec-2-enoyl-[acyl-carrier protein] | cytosol | 4.2.1.59 | WP_007111709.1 or WP_022520895.1 | -
EAR160x: Enoyl-[acyl-carrier-protein] reductase (NADH) (n-C16:0) | H+ + NADH + Trans-Hexadec-2-enoyl-[acyl-carrier protein] => NAD+ + Palmitoyl-ACP (n-C16:0ACP) | cytosol | 1.3.1.9 | - | -
3OAS180: 3-oxoacyl-[acyl-carrier-protein] synthase (n-C18:0) | H+ + Malonyl-[acyl-carrier protein] + Palmitoyl-ACP (n-C16:0ACP) => 3-Oxooctadecanoyl-[acyl-carrier protein] + Acyl carrier protein + CO2 | cytosol | 2.3.1.41 | WP_007113204.1 or WP_007113730.1 or WP_040479556.1 or WP_040481617.1 | -
3OAR180: 3-oxoacyl-[acyl-carrier-protein] reductase (n-C18:0) | 3-Oxooctadecanoyl-[acyl-carrier protein] + H+ + NADPH <=> (R)-3-Hydroxyoctadecanoyl-[acyl-carrier protein] + NADP+ | cytosol | 1.1.1.100 | WP_007111780.1 or WP_007114078.1 or WP_007114760.1 | -
3HAD180: 3-hydroxyacyl-[acyl-carrier-protein] dehydratase (n-C18:0) | (R)-3-Hydroxyoctadecanoyl-[acyl-carrier protein] => H2O + Trans-octadec-2-enoyl-[acyl-carrier protein] | cytosol | 4.2.1.61 | WP_007111709.1 or WP_022520895.1 | -
EAR180y: Enoyl-[acyl-carrier-protein] reductase (NADPH) (n-C18:0) | H+ + NADPH + Trans-octadec-2-enoyl-[acyl-carrier protein] => NADP+ + Octadecanoyl-ACP (n-C18:0ACP) | cytosol | 1.3.1.10 | - | -
AACPS2: Acyl-[acyl-carrier-protein] synthetase  (n-C14:1) | Acyl carrier protein + ATP + Tetradecenoate (n-C14:1) => AMP + Diphosphate + Cis-tetradec-7-enoyl-[acyl-carrier protein] (n-C14:1) | cytosol | 6.2.1.20 | WP_007111408.1 | -
FA141ACPHi: Fatty-acyl-ACP hydrolase | H2O + Cis-tetradec-7-enoyl-[acyl-carrier protein] (n-C14:1) => Acyl carrier protein + H+ + Tetradecenoate (n-C14:1) | cytosol | 3.1.2.14 | WP_007113212.1 | -
AACPS3: Acyl-[acyl-carrier-protein] synthetase  (n-C16:0) | Acyl carrier protein + ATP + Hexadecanoate (n-C16:0) => AMP + Palmitoyl-ACP (n-C16:0ACP) + Diphosphate | cytosol | 6.2.1.20 | WP_007111408.1 | -
FA160ACPHi: Fatty-acyl-ACP hydrolase | H2O + Palmitoyl-ACP (n-C16:0ACP) => Acyl carrier protein + H+ + Hexadecanoate (n-C16:0) | cytosol | 3.1.2.14 | WP_007113212.1 | -
AACPS4: Acyl-[acyl-carrier-protein] synthetase  (n-C16:1) | Acyl carrier protein + ATP + Hexadecenoate (n-C16:1) => AMP + Cis-hexadec-9-enoyl-[acyl-carrier protein] (n-C16:1) + Diphosphate | cytosol | - | WP_007111408.1 | -
FA161ACPHi: Fatty-acyl-ACP hydrolase | H2O + Cis-hexadec-9-enoyl-[acyl-carrier protein] (n-C16:1) => Acyl carrier protein + H+ + Hexadecenoate (n-C16:1) | cytosol | 3.1.2.14 | WP_007113212.1 | -
AACPS5: Acyl-[acyl-carrier-protein] synthetase  (n-C18:1) | Acyl carrier protein + ATP + Octadecenoate (n-C18:1) => AMP + Cis-octadec-11-enoyl-[acyl-carrier protein] (n-C18:1) + Diphosphate | cytosol | - | WP_007111408.1 | -
AACPS6: Acyl-[acyl-carrier-protein] synthetase  (n-C18:0) | Acyl carrier protein + ATP + Octadecanoate (n-C18:0) => AMP + Octadecanoyl-ACP (n-C18:0ACP) + Diphosphate | cytosol | 6.2.1.20 | WP_007111408.1 | -
AACPS7: Acyl-[acyl-carrier-protein] synthetase  (n-C12:0) | Acyl carrier protein + ATP + Dodecanoate (n-C12:0) => AMP + Dodecanoyl-ACP (n-C12:0ACP) + Diphosphate | cytosol | 6.2.1. | WP_007111408.1 | -
3OAS140: 3-oxoacyl-[acyl-carrier-protein] synthase (n-C14:0) | Dodecanoyl-ACP (n-C12:0ACP) + H+ + Malonyl-[acyl-carrier protein] => 3-Oxotetradecanoyl-[acyl-carrier protein] + Acyl carrier protein + CO2 | cytosol | 2.3.1.86 | WP_007113204.1 or WP_007113730.1 or WP_040479556.1 or WP_040481617.1 | -
3OAR140: 3-oxoacyl-[acyl-carrier-protein] reductase (n-C14:0) | 3-Oxotetradecanoyl-[acyl-carrier protein] + H+ + NADPH <=> (R)-3-Hydroxytetradecanoyl-[acyl-carrier protein] + NADP+ | cytosol | 2.3.1.86 | WP_007111780.1 or WP_007114078.1 or WP_007114760.1 | -
3HAD140: 3-hydroxyacyl-[acyl-carrier-protein] dehydratase (n-C14:0) | (R)-3-Hydroxytetradecanoyl-[acyl-carrier protein] => H2O + Trans-Tetradec-2-enoyl-[acyl-carrier protein] | cytosol | 4.2.1.59 | WP_007111709.1 or WP_022520895.1 | -
EAR140y: Enoyl-[acyl-carrier-protein] reductase (NADPH) (n-C14:0) | H+ + NADPH + Trans-Tetradec-2-enoyl-[acyl-carrier protein] => Myristoyl-ACP (n-C14:0ACP) + NADP+ | cytosol | 2.3.1.86 | - | -
FA140ACPHi: Fatty-acyl-ACP hydrolase | H2O + Myristoyl-ACP (n-C14:0ACP) => Acyl carrier protein + H+ + Tetradecanoate (n-C14:0) | cytosol | 3.1.2.14 | WP_007113212.1 | -
AACPS8: Acyl-[acyl-carrier-protein] synthetase  (n-C10:0) | Acyl carrier protein + ATP + Decanoate (n-C10:0) => AMP + Decanoyl-ACP (n-C10:0ACP) + Diphosphate | cytosol | 6.2.1.20 | WP_007111408.1 | -
3OAS120: 3-oxoacyl-[acyl-carrier-protein] synthase (n-C12:0) | Decanoyl-ACP (n-C10:0ACP) + H+ + Malonyl-[acyl-carrier protein] => 3-Oxododecanoyl-[acyl-carrier protein] + Acyl carrier protein + CO2 | cytosol | 2.3.1.86 | WP_007113204.1 or WP_007113730.1 or WP_040479556.1 or WP_040481617.1 | -
3OAR120: 3-oxoacyl-[acyl-carrier-protein] reductase (n-C12:0) | 3-Oxododecanoyl-[acyl-carrier protein] + H+ + NADPH <=> (R)-3-Hydroxydodecanoyl-[acyl-carrier protein] + NADP+ | cytosol | 2.3.1.86 | WP_007111780.1 or WP_007114078.1 or WP_007114760.1 | -
3HAD120: 3-hydroxyacyl-[acyl-carrier-protein] dehydratase (n-C12:0) | (R)-3-Hydroxydodecanoyl-[acyl-carrier protein] => H2O + Trans-Dodec-2-enoyl-[acyl-carrier protein] | cytosol | 4.2.1.59 | WP_007111709.1 or WP_022520895.1 | -
EAR120x: Enoyl-[acyl-carrier-protein] reductase (NADH) (n-C12:0) | H+ + NADH + Trans-Dodec-2-enoyl-[acyl-carrier protein] => Dodecanoyl-ACP (n-C12:0ACP) + NAD+ | cytosol | 2.3.1.- | - | -
FA120ACPHi: Fatty-acyl-ACP hydrolase | Dodecanoyl-ACP (n-C12:0ACP) + H2O => Acyl carrier protein + Dodecanoate (n-C12:0) + H+ | cytosol | 3.1.2.21 | WP_007113212.1 | -
AACPS9: Acyl-[acyl-carrier-protein] synthetase  (n-C8:0) | Acyl carrier protein + ATP + Octanoate (n-C8:0) => AMP + Octanoyl-ACP (n-C8:0ACP) + Diphosphate | cytosol | 6.2.1. | WP_007111408.1 | -
FA80ACPHi: Fatty-acyl-ACP hydrolase | H2O + Octanoyl-ACP (n-C8:0ACP) => Acyl carrier protein + H+ + Octanoate (n-C8:0) | cytosol | 3.1.2.21 | WP_007113212.1 | -
FA100ACPHi: Fatty-acyl-ACP hydrolase | Decanoyl-ACP (n-C10:0ACP) + H2O => Acyl carrier protein + Decanoate (n-C10:0) + H+ | cytosol | 3.1.2.21 | WP_007113212.1 | -
ALAALAr: D-alanine-D-alanine ligase (reversible) | 2 D-Alanine + ATP <=> ADP + D-Alanyl-D-alanine + H+ + Phosphate | cytosol | 6.3.2.4 | WP_007114728.1 | -
UGMDDS: UDP-N-acetylmuramoyl-L-alanyl-D-glutamyl-meso-2,6-diaminopimeloyl-D-alanyl-D-alanine synthetase | D-Alanyl-D-alanine + ATP + UDP-N-acetylmuramoyl-L-alanyl-D-gamma-glutamyl-meso-2,6-diaminopimelate => ADP + H+ + Phosphate + UDP-N-acetylmuramoyl-L-alanyl-D-glutamyl-meso-2,6-diaminopimeloyl-D-alanyl-D-alanine | cytosol | 6.3.2.10 | WP_007114722.1 | -
PAPPT3: Phospho-N-acetylmuramoyl-pentapeptide-transferase (meso-2,6-diaminopimelate) | Undecaprenyl phosphate + UDP-N-acetylmuramoyl-L-alanyl-D-glutamyl-meso-2,6-diaminopimeloyl-D-alanyl-D-alanine => Undecaprenyl-diphospho-N-acetylmuramoyl-L-alanyl-D-glutamyl-meso-2,6-diaminopimeloyl-D-alanyl-D-alanine + UMP | cytosol | 2.7.8.13 | WP_007114723.1 | -
UAGPT3: UDP-N-acetylglucosamine-N-acetylmuramyl-(pentapeptide)pyrophosphoryl-undecaprenol N-acetylglucosamine transferase | UDP-N-acetyl-D-glucosamine + Undecaprenyl-diphospho-N-acetylmuramoyl-L-alanyl-D-glutamyl-meso-2,6-diaminopimeloyl-D-alanyl-D-alanine => H+ + Undecaprenyl-diphospho-N-acetylmuramoyl-(N-acetylglucosamine)-L-ala-D-glu-meso-2,6-diaminopimeloyl-D-ala-D-ala + UDP | cytosol | 2.4.1.227 | WP_083825795.1 | -
ETHAAL: Ethanolamine ammonia-lyase | Ethanolamine => Acetaldehyde + Ammonium | cytosol | 4.3.1.7 | WP_007111630.1 and WP_007111631.1 | -
FACOAL100t2pp: Fatty-acid-CoA ligase (decanoate transport via vectoral Co-A coupling) | ATP [cytosol] + CoA [cytosol] + Decanoate (n-C10:0) [periplasm] + H+ [periplasm] => AMP [cytosol] + Decanoyl-CoA (n-C10:0CoA) [cytosol] + H+ [cytosol] + Diphosphate [cytosol] | several | - | WP_007113145.1 or WP_007113207.1 or WP_007114821.1 or WP_040480638.1 | -
FACOAE100: Fatty-acid-CoA thioesterase (decanoate) | Decanoyl-CoA (n-C10:0CoA) + H2O => CoA + Decanoate (n-C10:0) + H+ | cytosol | 3.1.2.2 | WP_007113844.1 | -
FACOAL120t2pp: Fatty-acid-CoA ligase (dodecanoate transport via vectoral Co-A coupling) | ATP [cytosol] + CoA [cytosol] + Dodecanoate (n-C12:0) [periplasm] + H+ [periplasm] => AMP [cytosol] + Dodecanoyl-CoA (n-C12:0CoA) [cytosol] + H+ [cytosol] + Diphosphate [cytosol] | several | - | WP_007113145.1 or WP_007113207.1 or WP_007114821.1 or WP_040480638.1 | -
FACOAE120: Fatty-acid-CoA thioesterase (dodecanoate) | Dodecanoyl-CoA (n-C12:0CoA) + H2O => CoA + Dodecanoate (n-C12:0) + H+ | cytosol | 3.1.2.2 | WP_007113844.1 | -
FACOAL140t2pp: Fatty-acid-CoA ligase (tetradecanoate transport via vectoral Co-A coupling) | ATP [cytosol] + CoA [cytosol] + H+ [periplasm] + Tetradecanoate (n-C14:0) [periplasm] => AMP [cytosol] + H+ [cytosol] + Diphosphate [cytosol] + Tetradecanoyl-CoA (n-C14:0CoA) [cytosol] | several | - | WP_007113145.1 or WP_007113207.1 or WP_007114821.1 or WP_040480638.1 | -
FACOAE140: Fatty-acid-CoA thioesterase (tetradecanoate) | H2O + Tetradecanoyl-CoA (n-C14:0CoA) => CoA + H+ + Tetradecanoate (n-C14:0) | cytosol | 3.1.2.2 | WP_007113844.1 or WP_007113888.1 | -
FACOAL141t2pp: Fatty-acid-CoA ligase (tetradecenoate transport via vectoral Co-A coupling) | ATP [cytosol] + CoA [cytosol] + H+ [periplasm] + Tetradecenoate (n-C14:1) [periplasm] => AMP [cytosol] + H+ [cytosol] + Diphosphate [cytosol] + Tetradecenoyl-CoA (n-C14:1CoA) [cytosol] | several | - | WP_007113207.1 or WP_007114821.1 or WP_040480638.1 | -
FACOAE141: Fatty-acid-CoA thioesterase (tetradecenoate) | H2O + Tetradecenoyl-CoA (n-C14:1CoA) => CoA + H+ + Tetradecenoate (n-C14:1) | cytosol | - | WP_007113844.1 | -
FACOAL160t2pp: Fatty-acid-CoA ligase (hexadecanoate transport via vectoral Co-A coupling) | ATP [cytosol] + CoA [cytosol] + H+ [periplasm] + Hexadecanoate (n-C16:0) [periplasm] => AMP [cytosol] + H+ [cytosol] + Palmitoyl-CoA (n-C16:0CoA) [cytosol] + Diphosphate [cytosol] | several | - | WP_007113145.1 or WP_007113207.1 or WP_007114821.1 or WP_040480638.1 | -
FACOAE160: Fatty-acid-CoA thioesterase (hexadecanoate) | H2O + Palmitoyl-CoA (n-C16:0CoA) => CoA + H+ + Hexadecanoate (n-C16:0) | cytosol | 3.1.2.22 | WP_007113844.1 or WP_007113888.1 | -
FACOAL161t2pp: Fatty-acid-CoA ligase (hexadecenoate transport via vectoral Co-A coupling) | ATP [cytosol] + CoA [cytosol] + H+ [periplasm] + Hexadecenoate (n-C16:1) [periplasm] => AMP [cytosol] + H+ [cytosol] + Hexadecenoyl-CoA (n-C16:1CoA) [cytosol] + Diphosphate [cytosol] | several | - | WP_007113207.1 or WP_007114821.1 or WP_040480638.1 | -
FACOAE161: Fatty-acid-CoA thioesterase (hexadecenoate) | H2O + Hexadecenoyl-CoA (n-C16:1CoA) => CoA + H+ + Hexadecenoate (n-C16:1) | cytosol | - | WP_007113844.1 or WP_007113888.1 | -
FACOAL180t2pp: Fatty-acid-CoA ligase (octadecanoate transport via vectoral Co-A coupling) | ATP [cytosol] + CoA [cytosol] + H+ [periplasm] + Octadecanoate (n-C18:0) [periplasm] => AMP [cytosol] + H+ [cytosol] + Diphosphate [cytosol] + Stearoyl-CoA (n-C18:0CoA) [cytosol] | several | - | WP_007113207.1 or WP_007114821.1 or WP_040480638.1 | -
FACOAE180: Fatty-acid-CoA thioesterase (octadecanoate) | H2O + Stearoyl-CoA (n-C18:0CoA) => CoA + H+ + Octadecanoate (n-C18:0) | cytosol | 3.1.2.2 | WP_007113844.1 | -
FACOAL181t2pp: Fatty-acid-CoA ligase (octadecenoate transport via vectoral Co-A coupling) | ATP [cytosol] + CoA [cytosol] + H+ [periplasm] + Octadecenoate (n-C18:1) [periplasm] => AMP [cytosol] + H+ [cytosol] + Octadecenoyl-CoA (n-C18:1CoA) [cytosol] + Diphosphate [cytosol] | several | - | WP_007113207.1 or WP_007114821.1 or WP_040480638.1 | -
FACOAE181: Fatty-acid-CoA thioesterase (octadecenoate) | H2O + Octadecenoyl-CoA (n-C18:1CoA) => CoA + H+ + Octadecenoate (n-C18:1) | cytosol | - | WP_007113844.1 | -
FACOAL60t2pp: Fatty-acid-CoA ligase (hexanoate transport via vectoral Co-A coupling) | ATP [cytosol] + CoA [cytosol] + H+ [periplasm] + Hexanoate (n-C6:0) [periplasm] => AMP [cytosol] + H+ [cytosol] + Hexanoyl-CoA (n-C6:0CoA) [cytosol] + Diphosphate [cytosol] | several | - | WP_007113145.1 or WP_007113207.1 or WP_007114821.1 or WP_040480638.1 | -
FACOAE60: Fatty-acid-CoA thioesterase (hexanoate) | H2O + Hexanoyl-CoA (n-C6:0CoA) => CoA + H+ + Hexanoate (n-C6:0) | cytosol | - | WP_007113844.1 | -
FACOAL80t2pp: Fatty-acid-CoA ligase (octanoate transport via vectoral Co-A coupling) | ATP [cytosol] + CoA [cytosol] + H+ [periplasm] + Octanoate (n-C8:0) [periplasm] => AMP [cytosol] + H+ [cytosol] + Octanoyl-CoA (n-C8:0CoA) [cytosol] + Diphosphate [cytosol] | several | - | WP_007113145.1 or WP_007113207.1 or WP_007114821.1 or WP_040480638.1 | -
FACOAE80: Fatty-acid-CoA thioesterase (octanoate) | H2O + Octanoyl-CoA (n-C8:0CoA) => CoA + H+ + Octanoate (n-C8:0) | cytosol | - | WP_007113844.1 | -
G1PACT: Glucosamine-1-phosphate N-acetyltransferase | Acetyl-CoA + D-Glucosamine 1-phosphate => N-Acetyl-D-glucosamine 1-phosphate + CoA + H+ | cytosol | 2.3.1.157 | WP_007112234.1 or WP_007113656.1 | -
UAGDP: UDP-N-acetylglucosamine diphosphorylase | N-Acetyl-D-glucosamine 1-phosphate + H+ + UTP => Diphosphate + UDP-N-acetyl-D-glucosamine | cytosol | 2.7.7.23 | WP_007112234.1 or WP_007113656.1 | -
UAGCVT: UDP-N-acetylglucosamine 1-carboxyvinyltransferase | Phosphoenolpyruvate + UDP-N-acetyl-D-glucosamine => Phosphate + UDP-N-acetyl-3-O-(1-carboxyvinyl)-D-glucosamine | cytosol | 2.5.1.7 | WP_007114697.1 | -
UAPGR: UDP-N-acetylenolpyruvoylglucosamine reductase | H+ + NADPH + UDP-N-acetyl-3-O-(1-carboxyvinyl)-D-glucosamine => NADP+ + UDP-N-acetylmuramate | cytosol | 1.3.1.98 | WP_007114750.1 | -
UAMAS: UDP-N-acetylmuramoyl-L-alanine synthetase | L-Alanine + ATP + UDP-N-acetylmuramate => ADP + H+ + Phosphate + UDP-N-acetylmuramoyl-L-alanine | cytosol | 6.3.2.8 | WP_050804888.1 | -
UAMAGS: UDP-N-acetylmuramoyl-L-alanyl-D-glutamate synthetase | ATP + D-Glutamate + UDP-N-acetylmuramoyl-L-alanine => ADP + H+ + Phosphate + UDP-N-acetylmuramoyl-L-alanyl-D-glutamate | cytosol | 6.3.2.9 | WP_007114724.1 | -
UAAGDS: UDP-N-acetylmuramoyl-L-alanyl-D-glutamyl-meso-2,6-diaminopimelate synthetase | Meso-2,6-Diaminoheptanedioate + ATP + UDP-N-acetylmuramoyl-L-alanyl-D-glutamate => ADP + H+ + Phosphate + UDP-N-acetylmuramoyl-L-alanyl-D-gamma-glutamyl-meso-2,6-diaminopimelate | cytosol | 6.3.2.13 | WP_007114721.1 | -
GALUi: UTP-glucose-1-phosphate uridylyltransferase (irreversible) | D-Glucose 1-phosphate + H+ + UTP => Diphosphate + UDPglucose | cytosol | 2.7.7.9 | WP_007114231.1 | -
UDPGD: UDPglucose 6-dehydrogenase | H2O + 2 NAD+ + UDPglucose => 3 H+ + 2 NADH + UDP-D-glucuronate | cytosol | 1.1.1.22 | WP_007111005.1 or WP_007112851.1 or WP_007114232.1 | -
GF6PTA: Glutamine-fructose-6-phosphate transaminase | D-Fructose 6-phosphate + L-Glutamine => D-Glucosamine 6-phosphate + L-Glutamate | cytosol | 2.6.1.16 | WP_007112235.1 | -
PGAMT: Phosphoglucosamine mutase | D-Glucosamine 1-phosphate <=> D-Glucosamine 6-phosphate | cytosol | 5.4.2.10 | WP_007114537.1 or WP_040479463.1 | -
GLUR: Glutamate racemase | D-Glutamate <=> L-Glutamate | cytosol | 5.1.1.3 | WP_007111061.1 or WP_007111413.1 | -
MDDCP1ex: Murein D,D-carboxypeptidase (murein5px4p) (periplasm) | H2O + Two disacharide linked murein units, pentapeptide crosslinked tetrapeptide (A2pm->D-ala) (middle of chain) => D-Alanine + Two disacharide linked murein units, tetrapeptide corsslinked tetrapeptide (A2pm->D-ala) (middle of chain) | extracellular space | 3.4.16.4 | WP_007111981.1 | -
MDDCP2ex: Murein D,D-carboxypeptidase (murein5px4px4p) (periplasm) | H2O + Three disacharide linked murein units (pentapeptide crosslinked tetrapeptide (A2pm->D-ala) tetrapeptide corsslinked tetrapeptide (A2pm->D-ala)) (middle of chain) => D-Alanine + Three disacharide linked murein units (tetrapeptide crosslinked tetrapeptide (A2pm->D-ala) & tetrapeptide corsslinked tetrapeptide (A2pm->D-ala)) (middle of chain) | extracellular space | 3.4.16.4 | WP_007111981.1 | -
MDDCP3ex: Murein D,D-carboxypeptidase (murein5p5p) (periplasm) | H2O + Two linked disacharide pentapeptide murein units (uncrosslinked, middle of chain) => D-Alanine + Two linked disacharide pentapeptide and tetrapeptide murein units (uncrosslinked, middle of chain) | extracellular space | 3.4.16.4 | WP_007111981.1 | -
MDDCP4ex: Murein D,D-carboxypeptidase (murein5p4p) (periplasm) | H2O + Two linked disacharide pentapeptide and tetrapeptide murein units (uncrosslinked, middle of chain) => D-Alanine + Two linked disacharide tetrapeptide murein units (uncrosslinked, middle of chain) | extracellular space | 3.4.16.4 | WP_007111981.1 | -
MDDCP5ex: Murein D,D-carboxypeptidase (murein5p3p) (periplasm) | H2O + Two linked disacharide pentapeptide and tripeptide murein units (uncrosslinked, middle of chain) => D-Alanine + Two linked disacharide tetrapeptide and tripeptide murein units (uncrosslinked, middle of chain) | extracellular space | 3.4.16.4 | WP_007111981.1 | -
MI1PP: Myo-inositol 1-phosphatase | H2O + 1D-myo-Inositol 1-phosphate => Myo-Inositol + Phosphate | cytosol | 3.1.3.25 | WP_007111376.1 | -
PLIPA1: Phospholipase A (phosphatidylglycerol) | H2O + 0.02 Phosphatidylglycerol (Ecoli) => H+ + 0.36 Hexadecanoate (n-C16:0) + 0.07 Hexadecenoate (n-C16:1) + 0.5 Octadecenoate (n-C18:1) + 0.02 Tetradecanoate (n-C14:0) + 0.05 Tetradecenoate (n-C14:1) + 0.02 Acyl-glycerophosphoglycerol (E.coli) | cytosol | - | WP_040481016.1 | -
LPLIPA1: Lysophospholipase L (acyl-glycerophosphoglycerol) | H2O + 0.02 Acyl-glycerophosphoglycerol (E.coli) => Glycerophosphoglycerol + H+ + 0.36 Hexadecanoate (n-C16:0) + 0.07 Hexadecenoate (n-C16:1) + 0.5 Octadecenoate (n-C18:1) + 0.02 Tetradecanoate (n-C14:0) + 0.05 Tetradecenoate (n-C14:1) | cytosol | - | - | -
UDCPDP: Undecaprenyl-diphosphatase | H2O + Undecaprenyl diphosphate => H+ + Phosphate + Undecaprenyl phosphate | cytosol | - | WP_007112232.1 | -
UPLA4NT: Undecaprenyl phosphate 4-amino-4-deoxy L-arabinose synthase | Undecaprenyl phosphate + Uridine 5''-diphospho-{beta}-4-deoxy-4-amino-L-arabinose => Undecaprenyl phosphate-4-amino-4-deoxy-L-arabinose + UDP | cytosol | - | - | -
UDCPDPex: Undecaprenyl-diphosphatase (periplasm) | H2O + Undecaprenyl diphosphate => H+ + Phosphate + Undecaprenyl phosphate | extracellular space | - | WP_007112232.1 | -
GDPMNP: GDP-mannose phyrophosphatase | GDP-D-mannose + H2O => GMP + 2 H+ + D-Mannose 1-phosphate | cytosol | 3.6.1.21 | - | -
MAN1PT2: Mannose-1-phosphate guanylyltransferase (GDP) | GDP + H+ + D-Mannose 1-phosphate => GDP-D-mannose + Phosphate | cytosol | 2.7.7.22 | WP_007111197.1 or WP_007113656.1 | -

Genes: WP_007111709.1, WP_022520895.1, WP_007111780.1, WP_007114078.1, WP_007114760.1, WP_007113204.1, WP_007113730.1, WP_040479556.1, WP_040481617.1, WP_007111408.1, WP_007114728.1, WP_007111630.1, WP_007111631.1, WP_007113212.1, WP_007113844.1, WP_007113888.1, WP_007113145.1, WP_007113207.1, WP_007114821.1, WP_040480638.1, WP_007112234.1, WP_007113656.1, WP_007114231.1, WP_007112235.1, WP_007111061.1, WP_007111413.1, WP_007111197.1, WP_007111981.1, WP_007111376.1, WP_007114723.1, WP_007114537.1, WP_040479463.1, WP_040481016.1, WP_007114721.1, WP_007114697.1, WP_083825795.1, WP_007114724.1, WP_050804888.1, WP_007114750.1, WP_007112232.1, WP_007111005.1, WP_007112851.1, WP_007114232.1, WP_007114722.1